Organism: Paeniglutamicibacter gangotriensis Lz1y. Proteins placed by automatic annotation (unreviewed entries).

Sub-pathway: L-histidine from 5-phospho-alpha-D-ribose 1-diphosphate
Step 1 of 9: ATP phosphoribosyltransferase (EC 2.4.2.17). Genes: hisG (ADIAG_03522, M7N5G0)
  1-(5-phospho-beta-D-ribosyl)-ATP + diphosphate = 5-phospho-alpha-D-ribose 1-diphosphate + ATP [RHEA:18473]
Step 2 of 9: phosphoribosyl-ATP diphosphatase (EC 3.6.1.31). Genes: hisE (ADIAG_03521, M7NER2)
  1-(5-phospho-beta-D-ribosyl)-ATP + H2O = 1-(5-phospho-beta-D-ribosyl)-5'-AMP + diphosphate + H(+) [RHEA:22828]
Step 3 of 9: phosphoribosyl-AMP cyclohydrolase (EC 3.5.4.19); phosphoribosyl-ATP diphosphatase (EC 3.6.1.31). Genes: hisI (ADIAG_03526, M7NER7)
  1-(5-phospho-beta-D-ribosyl)-5'-AMP + H2O = 1-(5-phospho-beta-D-ribosyl)-5-[(5-phospho-beta-D-ribosylamino)methylideneamino]imidazole-4-carboxamide [RHEA:20049]
  1-(5-phospho-beta-D-ribosyl)-ATP + H2O = 1-(5-phospho-beta-D-ribosyl)-5'-AMP + diphosphate + H(+) [RHEA:22828]
Step 4 of 9: 1-(5-phosphoribosyl)-5-[(5-phosphoribosylamino)methylideneamino]imidazole-4-carboxamide isomerase (EC 5.3.1.16). Genes: hisA (ADIAG_03273, M7NG27)
  1-(5-phospho-beta-D-ribosyl)-5-[(5-phospho-beta-D-ribosylamino)methylideneamino]imidazole-4-carboxamide = 5-[(5-phospho-1-deoxy-D-ribulos-1-ylimino)methylamino]-1-(5-phospho-beta-D-ribosyl)imidazole-4-carboxamide [RHEA:15469]
Step 5 of 9: imidazole glycerol-phosphate synthase (EC 4.3.2.10). Genes: hisF (ADIAG_03523, M7MPY9)
  5-[(5-phospho-1-deoxy-D-ribulos-1-ylimino)methylamino]-1-(5-phospho-beta-D-ribosyl)imidazole-4-carboxamide + L-glutamine = D-erythro-1-(imidazol-4-yl)glycerol 3-phosphate + 5-amino-1-(5-phospho-beta-D-ribosyl)imidazole-4-carboxamide + L-glutamate + H(+) [RHEA:24793]
Step 5 of 9: imidazole glycerol-phosphate synthase (EC 4.3.2.10); glutaminase (EC 3.5.1.2). Genes: hisH (ADIAG_03271, M7MQZ0)
  5-[(5-phospho-1-deoxy-D-ribulos-1-ylimino)methylamino]-1-(5-phospho-beta-D-ribosyl)imidazole-4-carboxamide + L-glutamine = D-erythro-1-(imidazol-4-yl)glycerol 3-phosphate + 5-amino-1-(5-phospho-beta-D-ribosyl)imidazole-4-carboxamide + L-glutamate + H(+) [RHEA:24793]
  L-glutamine + H2O = L-glutamate + NH4(+) [RHEA:15889]
Step 6 of 9: imidazoleglycerol-phosphate dehydratase (EC 4.2.1.19). Genes: hisB (ADIAG_03270, M7MRA6)
  D-erythro-1-(imidazol-4-yl)glycerol 3-phosphate = 3-(imidazol-4-yl)-2-oxopropyl phosphate + H2O [RHEA:11040]
Step 7 of 9: histidinol-phosphate transaminase (EC 2.6.1.9). Genes: hisC_2 (ADIAG_03813, M7N5B4), hisC_1 (ADIAG_03269, M7N6S7)
  L-histidinol phosphate + 2-oxoglutarate = 3-(imidazol-4-yl)-2-oxopropyl phosphate + L-glutamate [RHEA:23744]
Step 8 of 9: histidinol-phosphatase (EC 3.1.3.15). Genes: ADIAG_00806 (M7ND25)
  L-histidinol phosphate + H2O = L-histidinol + phosphate [RHEA:14465]
Step 9 of 9: histidinol dehydrogenase (EC 1.1.1.23). Genes: hisD (ADIAG_02559, M7N8D8)
  L-histidinol + 2 NAD(+) + H2O = L-histidine + 2 NADH + 3 H(+) [RHEA:20641]

Pathway: L-histidine biosynthesis (amino-acid biosynthesis) in Paeniglutamicibacter gangotriensis Lz1y.
